A KEGG organism pathway
Organism: Nakamurella antarctica (Prokaryotes > Bacteria > Actinomycetota > Nakamurella)
Genes are placed on KEGG's reference pathway by orthology. The organism may not use every step.

Reactions
  L-Methionine => S-Adenosyl-L-methionine. Orthophosphate + Diphosphate + S-Adenosyl-L-methionine <=> ATP + L-Methionine + H2O (R00177, EC 2.5.1.6). Catalysed by S-adenosylmethionine synthetase: EH165_10495.
  cis-beta-D-Glucosyl-2-hydroxycinnamate => cis-2-Hydroxycinnamate. cis-beta-D-Glucosyl-2-hydroxycinnamate + H2O <=> cis-2-Hydroxycinnamate + D-Glucose (R04998, EC 3.2.1.21). Catalysed by beta-glucosidase: EH165_13645, EH165_11470.

Compounds on the reference map, across all species
S-Adenosyl-L-methionine; Acetyl-CoA; Oxaloacetate; L-Aspartate; L-Methionine; Phosphoenolpyruvate; L-Tryptophan; L-Phenylalanine; L-Tyrosine; Malonyl-CoA; Anthranilate; Agmatine; p-Coumaroyl-CoA; Chorismate; Prephenate; Caffeoyl-CoA; Geranylgeranyl diphosphate; Feruloyl-CoA; trans-Cinnamate; trans,trans-Farnesyl diphosphate; Indole; Shikimate; Coniferyl alcohol; Squalene; Bergaptol; Xanthotoxol; (S)-2,3-Epoxysqualene; 1-O-Galloyl-beta-D-glucose; 3-(2-Hydroxyphenyl)propanoate; Gallate; Scopolin; Bergapten; Scopoletin; trans-2-Hydroxycinnamate; Xanthotoxin; Isopimpinellin; Dihydrocoumarin; 3-Dehydroshikimate; 5-Hydroxyxanthotoxin; Indoleglycerol phosphate; p-Coumaroylagmatine; Pentagalloylglucose; DIMBOA-glucoside; trans-beta-D-Glucosyl-2-hydroxycinnamate; Nicotianamine; (+)-Pinoresinol; cis-2-Hydroxycinnamate; cis-beta-D-Glucosyl-2-hydroxycinnamate; Coumarin; Zeaxanthin; Dronabinol; Cannabidiol; Gramine; Hordatine A; Hordatine B; Crocetin; Crocin; beta-Amyrin; Echinocystic acid; Ginsenoside Rg1; Quillaic acid; Angelicin; Esculetin; Fraxetin; Marmesin; Psoralen; Scoparone; Umbelliferone; Deoxypodophyllotoxin; Dihydroanhydropodorhizol; Lariciresinol; Matairesinol; Cannabidiolic acid; Podophyllotoxin; 3-Hydroxyindolin-2-one; Indolin-2-one; 2'-Deoxymugineic acid; 3''-Deamino-3''-oxonicotianamine; Mugineic acid; 3-Epihydroxymugineic acid; 3-Epihydroxy-2'-deoxymugineic acid; HBOA; DIBOA; DIBOA-glucoside; Picrocrocin; Safranal; Oleanolic acid; trans-Crocetin (beta-D-glucosyl) (beta-D-gentibiosyl) ester; TRIBOA-glucoside; Isoscopoletin; Osthenol; Demethylsuberosin; Secoisolariciresinol; Feruloylagmatine; (+)-Columbianetin; Crocetin dialdehyde; (3S)-3-Hydroxycyclocitral; Dammarenediol-II; beta-D-Glucosyl crocetin; Bis(beta-D-glucosyl) crocetin; beta-D-Gentiobiosyl crocetin; Cannabigerolate; 3,5,7-Trioxododecanoyl-CoA; 2,4-Dihydroxy-6-pentylbenzoate; (-)-Lariciresinol; (-)-Pinoresinol; (+)-Secoisolariciresinol; Ginsenoside Rb1; Protopanaxadiol; Protopanaxatriol; Ginsenoside Rd; Ginsenoside Rg3; Ginsenoside F2; Ginsenoside F1; beta-Citraurin; Bursehernin; (-)-5'-Demethylyatein; Pluviatolide; 6-Hydroxyferuloyl-CoA; 3-(Aminomethyl)indole; (1H-Indol-3-yl)-N-methylmethanamine; Delta9-Tetrahydrocannabinolate; Sideretin; 2,4-Dihydroxycinnamoyl-CoA; Ginsenoside C-K; (20S)-Ginsenoside Rh2; Ginsenoside Rh1; Bergamottin; Epoxybergamottin; 6',7'-Dihydroxybergamottin; 3,5-Dehydroshikimate; 5,8-Dihydroxypsoralen; 8-Hydroxybergapten; 6,7,8-Trihydroxycoumarin; Quillaic acid 3-O-beta-D-glucuronide; Quillaic acid 3-O-beta-D-galactosyl-1,2-beta-D-glucuronide; Quillaic acid 3-O-beta-D-xylosyl-1,3-(beta-D-galactosyl-1,2)-beta-D-glucuronide; Quillaic acid 3-O-alpha-L-rhamnosyl-1,3-(beta-D-galactosyl-1,2)-beta-D-glucuronide; Quillaic acid 3-O-beta-D-xylosyl-1,3-(beta-D-galactosyl-1,2)-beta-D-glucuronide-28-O-beta-D-fucoside; Quillaic acid 3-O-alpha-L-rhamnosyl-1,3-(beta-D-galactosyl-1,2)-beta-D-glucuronide-28-O-beta-D-fucoside; Quillaic acid 3-O-beta-D-xylosyl-1,3-(beta-D-galactosyl-1,2)-beta-D-glucuronide-28-O-alpha-L-rhamnosyl-1,2-beta-D-fucoside; Quillaic acid 3-O-alpha-L-rhamnosyl-1,3-(beta-D-galactosyl-1,2)-beta-D-glucuronide-28-O-alpha-L-rhamnosyl-1,2-beta-D-fucoside; Quillaic acid 3-O-beta-D-xylosyl-1,3-(beta-D-galactosyl-1,2)-beta-D-glucuronide-28-O-beta-D-xylosyl-1,4-alpha-L-rhamnosyl-1,2-beta-D-fucoside; Quillaic acid 3-O-alpha-L-rhamnosyl-1,3-(beta-D-galactosyl-1,2)-beta-D-glucuronide-28-O-beta-D-xylosyl-1,4-alpha-L-rhamnosyl-1,2-beta-D-fucoside; Quillaic acid 3-O-beta-D-xylosyl-1,3-(beta-D-galactosyl-1,2)-beta-D-glucuronide-28-O-beta-D-xylosyl-1,3-beta-D-xylosyl-1,4-alpha-L-rhamnosyl-1,2-beta-D-fucoside; Quillaic acid 3-O-alpha-L-rhamnosyl-1,3-(beta-D-galactosyl-1,2)-beta-D-glucuronide-28-O-beta-D-xylosyl-1,3-beta-D-xylosyl-1,4-alpha-L-rhamnosyl-1,2-beta-D-fucoside; Quillaic acid 3-O-beta-D-xylosyl-1,3-(beta-D-galactosyl-1,2)-beta-D-glucuronide-28-O-beta-D-apiosyl-1,3-beta-D-xylosyl-1,4-alpha-L-rhamnosyl-1,2-beta-D-fucoside; Quillaic acid 3-O-alpha-L-rhamnosyl-1,3-(beta-D-galactosyl-1,2)-beta-D-glucuronide-28-O-beta-D-apiosyl-1,3-beta-D-xylosyl-1,4-alpha-L-rhamnosyl-1,2-beta-D-fucoside; Quillaic acid 3-O-beta-D-xylosyl-1,3-(beta-D-galactosyl-1,2)-beta-D-glucuronide 28-O-beta-D-apiosyl-1,3-beta-D-xylosyl-1,4-(beta-D-glucosyl-1,3)-alpha-L-rhamnosyl-1,2-(alpha-L-rhamnosyl-1,3)-4-O-acetyl-beta-D-fucoside

Name of this pathway: Biosynthesis of various plant secondary metabolites - Nakamurella antarctica
KEGG pathway nak00999
Class: Metabolism > Biosynthesis of other secondary metabolites

Related pathways
  Glycolysis / Gluconeogenesis; Citrate cycle (TCA cycle); Cysteine and methionine metabolism; Phenylalanine, tyrosine and tryptophan biosynthesis; Terpenoid backbone biosynthesis
